A KEGG organism pathway
Organism: Aspergillus clavatus (Eukaryotes > Fungi > Ascomycetes > Eurotiomycetes)
Genes are placed on KEGG's reference pathway by orthology. The organism may not use every step.

## Reaction sequence 1 (genes listed for only part of it)
1) GTP => 2,5-Diamino-6-(5-phospho-D-ribosylamino)pyrimidin-4(3H)-one. GTP + 4 H2O <=> Formate + 2,5-Diamino-6-(5-phospho-D-ribosylamino)pyrimidin-4(3H)-one + 2 Orthophosphate (R00425, EC 3.5.4.25). Catalysed by GTP cyclohydrolase II: ACLA_022130.
2) 2,5-Diamino-6-(5-phospho-D-ribosylamino)pyrimidin-4(3H)-one => 2,5-Diamino-6-(5-phospho-D-ribitylamino)pyrimidin-4(3H)-one. 2,5-Diamino-6-(5-phospho-D-ribosylamino)pyrimidin-4(3H)-one + NADH + H+ <=> 2,5-Diamino-6-(5-phospho-D-ribitylamino)pyrimidin-4(3H)-one + NAD+ (R09375, EC 1.1.1.302). Catalysed by 2,5-diamino-6-(ribosylamino)-4(3H)-pyrimidinone 5'-phosphate reductase: ACLA_053610, ACLA_064060. Alternatively: 2,5-Diamino-6-(5-phospho-D-ribosylamino)pyrimidin-4(3H)-one + NADPH + H+ <=> 2,5-Diamino-6-(5-phospho-D-ribitylamino)pyrimidin-4(3H)-one + NADP+ (R09376, EC 1.1.1.302). Catalysed by 2,5-diamino-6-(ribosylamino)-4(3H)-pyrimidinone 5'-phosphate reductase: ACLA_053610, ACLA_064060.
3) 2,5-Diamino-6-(5-phospho-D-ribitylamino)pyrimidin-4(3H)-one => 5-Amino-6-(5'-phospho-D-ribitylamino)uracil. Reaction R09377. No gene is listed for this step.
4) 5-Amino-6-(5'-phospho-D-ribitylamino)uracil => 5-Amino-6-(1-D-ribitylamino)uracil. Reaction R07280. No gene is listed for this step.
5) New starting compound: D-Ribulose 5-phosphate => L-3,4-Dihydroxybutan-2-one 4-phosphate. D-Ribulose 5-phosphate <=> L-3,4-Dihydroxybutan-2-one 4-phosphate + Formate (R07281, EC 4.1.99.12). Catalysed by 3,4-dihydroxy 2-butanone 4-phosphate synthase: ACLA_086390.
6) 5-Amino-6-(1-D-ribitylamino)uracil + L-3,4-Dihydroxybutan-2-one 4-phosphate => 6,7-Dimethyl-8-(D-ribityl)lumazine. 5-Amino-6-(1-D-ribitylamino)uracil + L-3,4-Dihydroxybutan-2-one 4-phosphate <=> 6,7-Dimethyl-8-(D-ribityl)lumazine + 2 H2O + Orthophosphate (R04457, EC 2.5.1.78). Catalysed by 6,7-dimethyl-8-ribityllumazine synthase: ACLA_088120.
7) 6,7-Dimethyl-8-(D-ribityl)lumazine => Riboflavin. 2 6,7-Dimethyl-8-(D-ribityl)lumazine <=> Riboflavin + 5-Amino-6-(1-D-ribitylamino)uracil (R00066, EC 2.5.1.9). Catalysed by riboflavin synthase: ACLA_028300.
8) Riboflavin => FMN. ATP + Riboflavin <=> ADP + FMN (R00549, EC 2.7.1.26). Catalysed by riboflavin kinase: ACLA_068520.
9) FMN => FAD. ATP + FMN <=> Diphosphate + FAD (R00161, EC 2.7.7.2). Catalysed by FAD synthetase: ACLA_084720.

## Further reactions
FMN => Riboflavin. FMN + H2O <=> Riboflavin + Orthophosphate (R00548, EC 3.1.3.2). Catalysed by acid phosphatase: ACLA_019110, ACLA_031050, ACLA_043950, ACLA_047520, ACLA_085000; low molecular weight phosphotyrosine protein phosphatase: ACLA_092980.
Dimethylallyl diphosphate => Dimethylallyl phosphate. Dimethylallyl diphosphate + H2O <=> Dimethylallyl phosphate + Orthophosphate (R12896, EC 3.6.1.-). Catalysed by ADP-ribose diphosphatase: ACLA_012260.

The pathway described above: Riboflavin metabolism - Aspergillus clavatus
KEGG pathway act00740
Class: Metabolism > Metabolism of cofactors and vitamins
